Protein lipoylation via endogenous pathway in Halomonas fontilapidosi

Class: Protein modification. Proteins placed by automatic annotation (unreviewed entries).

Sub-pathway: protein N(6)-(lipoyl)lysine from octanoyl-[acyl-carrier-protein]
Step 1 of 2: lipoyl(octanoyl) transferase (EC 2.3.1.181). Genes: lipB (FHR95_000493, A0A7W5DHD2)
  octanoyl-[ACP] + L-lysyl-[protein] = N(6)-octanoyl-L-lysyl-[protein] + holo-[ACP] + H(+) [RHEA:17665]
Step 2 of 2: lipoyl synthase (EC 2.8.1.8). Genes: lipA (FHR95_000492, A0A7W5DIW1)
  [[Fe-S] cluster scaffold protein carrying a second [4Fe-4S](2+) cluster] + N(6)-octanoyl-L-lysyl-[protein] + 2 oxidized [2Fe-2S]-[ferredoxin] + 2 S-adenosyl-L-methionine + 4 H(+) = [[Fe-S] cluster scaffold protein] + N(6)-[(R)-dihydrolipoyl]-L-lysyl-[protein] + 4 Fe(3+) + 2 hydrogen sulfide + 2 5'-deoxyadenosine + 2 L-methionine + 2 reduced [2Fe-2S]-[ferredoxin] [RHEA:16585]
